8030 (GEMsforTrophicLevels): Transport reactions (part 18 of 22)
Organism: Salmo salar
3911 reactions and 1234 genes.

reaction | equation | compartment | EC | gene rule | PMID
BGLYte: Transport of Hippurate (Benzoylglycine), Extracellular | hippurate [cytosol] ⇌ hippurate [extracellular] | several | - | - | -
PHEACGLYtm: Transport of Phenylacetylglycine, Mitochondrial | phenylacetylglycine [mitochondria] ⇌ phenylacetylglycine [cytosol] | several | - | - | -
HMR_8798: Transport of phenylacetylglycine | phenylacetylglycine [cytosol] ⇌ phenylacetylglycine [extracellular] | several | - | - | 19072164
HXAt1: Transport of Hexanoate (N-C6:0), Mitochondrial | Hexanoate (N-C6:0) [mitochondria] ⇌ Hexanoate (N-C6:0) [cytosol] | several | - | - | -
HXAt2: Transport of Hexanoate (N-C6:0), Peroxisome | Hexanoate (N-C6:0) [peroxisome] ⇌ Hexanoate (N-C6:0) [cytosol] | several | - | - | -
HXAt3: Transport of Hexanoate (N-C6:0), Extracellular | Hexanoate (N-C6:0) [cytosol] ⇌ Hexanoate (N-C6:0) [extracellular] | several | - | - | -
LHCYSTINt: Transport of Homocystine | L-Homocystine [cytosol] ⇌ L-Homocystine [extracellular] | several | - | - | -
PA_HStm: Transport of Phosphatidate, Mitochondrial | phosphatidate-LD-TAG pool [cytosol] ⇌ phosphatidate-LD-TAG pool [mitochondria] | several | 3.2.1.18 | - | 22041191
3MOXTYRESSte: 3-Methoxytyramine Secretion via Secretory Vesicle (ATP Driven) | 3 3-methoxytyramine [cytosol] + 2 ATP [cytosol] + 2 H2O [cytosol] → 2 ADP [cytosol] + 2 H+ [cytosol] + 2 Pi [cytosol] + 3 3-methoxytyramine [extracellular] | several | - | - | 21749716
HCYSte: Homocysteine Transport, Extracellular | homocysteine [extracellular] ⇌ homocysteine [cytosol] | several | - | - | 21749716
The: Proton Diffusion | H+ [extracellular] ⇌ H+ [cytosol] | several | - | - | 21749716
CORE4t: Core4 (Mucin O-Glycan) Export | core 4 [Golgi apparatus] → core 4 [extracellular] | several | - | - | 25901891
CORE5t: Core5 (Mucin O-Glycan) Export | core 5 [Golgi apparatus] → core 5 [extracellular] | several | - | - | 25901891
CORE7t: Core7 (Mucin O-Glycan) Export | core 7 [Golgi apparatus] → core 7 [extracellular] | several | - | - | 25901891
CORE8t: Core8 (Mucin O-Glycan) Export | core 8 [Golgi apparatus] → core 8 [extracellular] | several | - | - | 25901891
DST_ANTIGENt: Dst_Antigen (Mucin O-Glycan) Export | disialyl-T antigen [Golgi apparatus] → disialyl-T antigen [extracellular] | several | - | - | 25901891
GALAMtr: Galactosamine Import | D-Galactosamine [extracellular] ⇌ D-Galactosamine [cytosol] | several | - | - | 25901891
MK10t: Menaquinone Secretion/ Uptake (Menaquinone 10) | Menaquinone-10 [cytosol] ⇌ Menaquinone-10 [extracellular] | several | - | - | 25901891
MK11t: Menaquinone Secretion/ Uptake (Menaquinone 11) | Menaquinone-11 [cytosol] ⇌ Menaquinone-11 [extracellular] | several | - | - | 25901891
MK7t: Menaquinone Secretion/ Uptake (Menaquinone 7) | Menaquinone-7 [cytosol] ⇌ Menaquinone-7 [extracellular] | several | - | - | 25901891
MK9t: Menaquinone Secretion/ Uptake (Menaquinone 9) | Menaquinone-9 [cytosol] ⇌ Menaquinone-9 [extracellular] | several | - | - | 25901891
S2L2N2M2Mt: De-Fuc Form of Pa6 (W/O Peptide Linkage) Transport, Lysosome to Extracellular | de-Fuc form of PA6 (wo peptide linkage) [extracellular] ⇌ de-Fuc form of PA6 (wo peptide linkage) [cytosol] | several | - | - | 25901891
STN_ANTIGENt: Stn_Antigen (Mucin O-Glycan) Export | sialyl-Tn antigen [Golgi apparatus] → sialyl-Tn antigen [extracellular] | several | - | - | 25901891
LPAMt: Lipoamide Transport | H+ [extracellular] + lipoamide [extracellular] ⇌ H+ [cytosol] + lipoamide [cytosol] | several | 3.1.1.23 | - | 17536819
LPAMtm: Transport of Lipoamide, Mitochondrial | lipoamide [cytosol] + H+ [inner mitochondria] → H+ [mitochondria] + lipoamide [mitochondria] | several | - | - | -
F1Ate: Transport of F1Alpha, Lysosomal | F1alpha [extracellular] ⇌ F1alpha [lysosome] | several | 6.2.1.2 | - | -
HMR_8259 | F1alpha [Golgi apparatus] ⇌ F1alpha [lysosome] | several | - | - | -
F1Ate2: Transport of F1Alpha, Golgi Apparatus | F1alpha [extracellular] ⇌ F1alpha [Golgi apparatus] | several | - | - | -
GNCORE1t: Transport of gncore  1, Golgi Apparatus | glcnac-alpha-1,4-core 1 [Golgi apparatus] ⇌ glcnac-alpha-1,4-core 1 [cytosol] | several | - | - | -
GNCORE1te: Extracellular Transport of gncore  1 | glcnac-alpha-1,4-core 1 [cytosol] ⇌ glcnac-alpha-1,4-core 1 [extracellular] | several | - | - | -
34HPLtm: Transport of 3-(4-Hydroxyphenyl)Lactate, Mitochondrial | 4-hydroxyphenyllactate [cytosol] + H+ [cytosol] ⇌ H+ [mitochondria] + 4-hydroxyphenyllactate [mitochondria] | several | - | - | -
3HMPtm: Transport of 3-Hydroxy-Isobutyrate, Mitochondrial | 3-hydroxyisobutyrate [mitochondria] → 3-hydroxyisobutyrate [cytosol] | several | - | - | -
3HMPtd: Transport of 3-Hydroxy-2-Methylpropanoate, Diffusion | 3-hydroxyisobutyrate [cytosol] ⇌ 3-hydroxyisobutyrate [extracellular] | several | 3.1.1.4 | - | -
3HPPtm: Transport of 3-Hydroxypropionate, Mitochondrial | hydracrylate [cytosol] ⇌ hydracrylate [mitochondria] | several | - | - | -
ACGLUtm: Transport of N-Acetyl-L-Glutamate, Mitochondrial | N-acetyl-L-glutamate [cytosol] ⇌ N-acetyl-L-glutamate [mitochondria] | several | 6.2.1.2 | - | -
PGP_hs_tm: Transport of Phosphatidyl Glycerol Phosphate, Mitochondrial | PGP-CL pool [mitochondria] ⇌ PGP-CL pool [cytosol] | several | 6.2.1.2 | - | -
CE2934t: Transport of O-Methylhippurate, Extracellular | O-methylhippurate [cytosol] ⇌ O-methylhippurate [extracellular] | several | - | - | 4436409
LTHSTRLtr: Transport of 5Alpha-Cholest-7-En-3Beta-Ol, Endoplasmatic Reticulum | lathosterol [cytosol] ⇌ lathosterol [endoplasmic reticulum] | several | - | - | -
PGLYCtm: Transport of Phosphatidylglycerol, Endoplasmatic Reticulum | PG-CL pool [mitochondria] ⇌ PG-CL pool [cytosol] | several | - | - | -
PGLYCt: Phosphatidylglycerol Transport | PG-CL pool [extracellular] ⇌ PG-CL pool [cytosol] | several | 3.1.3.18 | - | 2164460, 6290284
PGLYCABCte: Phosphatidylglycerol Transport by ABCa3 | ATP [cytosol] + H2O [cytosol] + PG-CL pool [cytosol] → ADP [cytosol] + H+ [cytosol] + Pi [cytosol] + PG-CL pool [extracellular] | several | - | ENSSSAG00000038032 | -
DXTRNt: Transport of Phosphorylase-Limit Dextrin | glycogenin G4G4 [cytosol] ⇌ glycogenin G4G4 [extracellular] | several | - | - | -
DHCHOLESTANATEATP: Transport of 3Alpha, 7Alpha-Dihydroxy-5Beta-Cholestanate, Active Transport | 3alpha,7alpha-dihydroxy-5beta-cholestanate [cytosol] + ATP [cytosol] + H2O [cytosol] → ADP [cytosol] + H+ [cytosol] + Pi [cytosol] + 3alpha,7alpha-dihydroxy-5beta-cholestanate [extracellular] | several | - | ENSSSAG00000001163 or ENSSSAG00000001527 or LOC106564615 or ENSSSAG00000002939 or LOC106564741 or ENSSSAG00000041523 or ENSSSAG00000041532 or LOC106601939 or LOC106587612 or LOC106588920 or abcc2 or abcb11b | 19498215
DHCHOLESTANATEt: Transport of 3Alpha, 7Alpha-Dihydroxy-5Beta-Cholestanate, Sodium Symport | 3alpha,7alpha-dihydroxy-5beta-cholestanate [cytosol] + Na+ [cytosol] ⇌ Na+ [extracellular] + 3alpha,7alpha-dihydroxy-5beta-cholestanate [extracellular] | several | - | LOC106608191 or LOC106588052 or ENSSSAG00000056657 or ENSSSAG00000068578 | 19498215
THCHOLSTOICATP: Transport of 3Alpha, 7Alpha, 12Alpha-Trihydroxy-5Beta-Cholestanoate, Active Transport | 3alpha,7alpha,12alpha-trihydroxy-5beta-cholestanate [cytosol] + ATP [cytosol] + H2O [cytosol] → ADP [cytosol] + H+ [cytosol] + Pi [cytosol] + 3alpha,7alpha,12alpha-trihydroxy-5beta-cholestanate [extracellular] | several | - | ENSSSAG00000001163 or ENSSSAG00000001527 or LOC106564615 or ENSSSAG00000002939 or LOC106564741 or ENSSSAG00000041523 or ENSSSAG00000041532 or LOC106601939 or LOC106587612 or LOC106588920 or abcc2 or abcb11b | 19498215
THCHOLSTOICt: Transport of 3Alpha, 7Alpha, 12Alpha-Trihydroxy-5Beta-Cholestanoate, Sodium Symport | 3alpha,7alpha,12alpha-trihydroxy-5beta-cholestanate [cytosol] + Na+ [cytosol] ⇌ Na+ [extracellular] + 3alpha,7alpha,12alpha-trihydroxy-5beta-cholestanate [extracellular] | several | - | LOC106608191 or LOC106588052 or ENSSSAG00000056657 or ENSSSAG00000068578 | 19498215
XOL7AH3ATP: Transport of 5Beta-Cholestane-3Alpha, 7Alpha, 26-Triol, Active Transport | 5beta-cholestane-3alpha,7alpha,26-triol [cytosol] + ATP [cytosol] + H2O [cytosol] → ADP [cytosol] + H+ [cytosol] + Pi [cytosol] + 5beta-cholestane-3alpha,7alpha,26-triol [extracellular] | several | - | ENSSSAG00000001163 or ENSSSAG00000001527 or LOC106564615 or ENSSSAG00000002939 or LOC106564741 or ENSSSAG00000041523 or ENSSSAG00000041532 or LOC106601939 or LOC106587612 or LOC106588920 or abcc2 or abcb11b | 19498215
XOL7AH3t: Transport of 5Beta-Cholestane-3Alpha, 7Alpha, 26-Triol, Sodium Symport | 5beta-cholestane-3alpha,7alpha,26-triol [cytosol] + Na+ [cytosol] ⇌ Na+ [extracellular] + 5beta-cholestane-3alpha,7alpha,26-triol [extracellular] | several | - | LOC106608191 or LOC106588052 or ENSSSAG00000056657 or ENSSSAG00000068578 | 19498215
7KILTCHOLATP: Transport of 7-Ketolithocholate, Active Transport | ATP [cytosol] + H2O [cytosol] + 7-Ketolithocholate [cytosol] → ADP [cytosol] + H+ [cytosol] + Pi [cytosol] + 7-Ketolithocholate [extracellular] | several | - | ENSSSAG00000001163 or ENSSSAG00000001527 or LOC106564615 or ENSSSAG00000002939 or LOC106564741 or ENSSSAG00000041523 or ENSSSAG00000041532 or LOC106601939 or LOC106587612 or LOC106588920 or abcc2 or abcb11b | 19498215
7KILTCHOLt: Transport of 7-Ketolithocholate, Sodium Symport | Na+ [cytosol] + 7-Ketolithocholate [cytosol] ⇌ Na+ [extracellular] + 7-Ketolithocholate [extracellular] | several | - | LOC106608191 or LOC106588052 or ENSSSAG00000056657 or ENSSSAG00000068578 | 19498215
GLYLEUPEPT1tc: Transport of Glycylleucine by the Apical Pept1 Amino Acid Transporters | H+ [extracellular] + Glycylleucine [extracellular] → H+ [cytosol] + Glycylleucine [cytosol] | several | - | ENSSSAG00000006450 or ENSSSAG00000010831 | 7858848, 14965252, 14977407, 10330047
MK8t: Menaquinone Secretion/ Uptake (Menaquinone 8) | Menaquinone-8 [cytosol] ⇌ Menaquinone-8 [extracellular] | several | - | - | 25901891
PHPYRte: Transport of Phenylpyruvate via Proton Symport | H+ [extracellular] + phenylpyruvate [extracellular] ⇌ H+ [cytosol] + phenylpyruvate [cytosol] | several | - | ENSSSAG00000001116 or ENSSSAG00000002475 or slc16a3b or ENSSSAG00000003875 or ENSSSAG00000044081 or ENSSSAG00000045937 or LOC106582732 or ENSSSAG00000068194 or LOC106566043 | 4418160
PHPYRtm: Transport of Phenylpyruvate via Proton Symport, Mitochondrial | H+ [mitochondria] + phenylpyruvate [mitochondria] ⇌ H+ [cytosol] + phenylpyruvate [cytosol] | several | - | (LOC106589821 or ENSSSAG00000063867) and (ENSSSAG00000008092 or LOC123727768 or LOC106575789 or LOC106586746) | 22883228, 25748677
3MOX4HOXMtm: Transport of 3-Methoxy-4-Hydroxymandelate, Mitochondrial | vanillylmandelate [mitochondria] → vanillylmandelate [cytosol] | several | - | - | 15317907
3MOX4HOXMte: Transport 3-Methoxy-4-Hydroxymandelate, Extracellular | vanillylmandelate [cytosol] → vanillylmandelate [extracellular] | several | - | - | 15317907
GLXte: Transport of Glyoxylate, Extracellular | glyoxalate [cytosol] → glyoxalate [extracellular] | several | - | - | 17055076, 23966945
CE4970tm: 2-Methylbutyrylglycine Transport, Mitochondrial | 2-methylbutyrylglycine [mitochondria] → 2-methylbutyrylglycine [cytosol] | several | - | - | -
CE2026tm: 3-Methyl-Crotonyl-Glycine Transport, Mitochondrial | 3-methylcrotonoylglycine [mitochondria] → 3-methylcrotonoylglycine [cytosol] | several | - | - | -
CE4968tm: Isovalerylglycine Transport, Mitochondrial | isovalerylglycine [mitochondria] → isovalerylglycine [cytosol] | several | - | - | -
ACTYRtc: Transport of N-Acetyl-Tyrosine into Cytosol | N-Acetyl-Tyrosine [mitochondria] → N-Acetyl-Tyrosine [cytosol] | several | - | - | 7705801, 2507878, 11005799
ACTYRte: Secretion of N-Acetyl-Tyrosine | N-Acetyl-Tyrosine [cytosol] → N-Acetyl-Tyrosine [extracellular] | several | - | - | 7705801, 2507878, 11005799
SUCACETOte: Transport of Succinylacetone | Succinylacetone [cytosol] → Succinylacetone [extracellular] | several | - | - | -
NACVANALAtm: Transport of Acetyl-Vanilalanine | N-Acetylvanilalanine [mitochondria] → N-Acetylvanilalanine [cytosol] | several | - | - | -
NACVANALAte: Secretion of Acetyl-Vanilalanine | N-Acetylvanilalanine [cytosol] → N-Acetylvanilalanine [extracellular] | several | - | - | -
VANILLACte: Secretion of Vanil-Lactate | Vanil-Lactate [cytosol] → Vanil-Lactate [extracellular] | several | - | - | -
2H3MVte: Transport of 2-Hydroxy-3-Methyl-Valerate | 2-Hydroxy-3-Methyl-Valerate [cytosol] ⇌ 2-Hydroxy-3-Methyl-Valerate [extracellular] | several | - | - | -
2HIVte: Transport of 2-Hydroxy-Isovalerate | 2-Hydroxy-Isovalerate [cytosol] ⇌ 2-Hydroxy-Isovalerate [extracellular] | several | - | - | -
2M3HBUtm: Transport of 2-Methyl-3-Hydroxy-Butyrate, Mitochondrial | 2-Methyl-3-Hydroxy-Butyrate [mitochondria] → 2-Methyl-3-Hydroxy-Butyrate [cytosol] | several | - | - | -
2M3HBUte: Transport of 2-Methyl-3-Hydroxy-Butyrate, Extracellular | 2-Methyl-3-Hydroxy-Butyrate [cytosol] → 2-Methyl-3-Hydroxy-Butyrate [extracellular] | several | - | - | -
2M3OVACtm: Transport of 2-Methyl-3-Oxo-Valerate, Mitochondrial | 2-Methyl-3-Oxo-Valerate [mitochondria] → 2-Methyl-3-Oxo-Valerate [cytosol] | several | - | - | -
2M3HVACte: Transport of 2-Methyl-3-Hydroxy-Valerate | 2-Methyl-3-Hydroxy-Valerate [cytosol] → 2-Methyl-3-Hydroxy-Valerate [extracellular] | several | - | - | -
3H3MGLTte: Transport of 3-Hydroxy-3-Methyl-Glutarate | 3-Hydroxy-3-Methyl-Glutarate [cytosol] → 3-Hydroxy-3-Methyl-Glutarate [extracellular] | several | - | - | -
3MGLUTACtm: Transport of 3-Methyl-Glutaconate, Mitochondrial | 3-Methyl-Glutaconate [mitochondria] → 3-Methyl-Glutaconate [cytosol] | several | - | - | -
3MGLUTACte: Transport of 3-Methyl-Glutaconate, Extracellular | 3-Methyl-Glutaconate [cytosol] → 3-Methyl-Glutaconate [extracellular] | several | - | - | -
3MGLUTRte: Transport of 3-Methyl-Glutarate | 3-Methyl-Glutarate [cytosol] → 3-Methyl-Glutarate [extracellular] | several | - | - | -
PPIOGLYtm: Transport of Propionyl-Glycine, Mitochondrial | Propionyl-Glycine [mitochondria] → Propionyl-Glycine [cytosol] | several | - | - | -
PPIOGLYte: Transport of Propionyl-Glycine, Extracellular | Propionyl-Glycine [cytosol] → Propionyl-Glycine [extracellular] | several | - | - | -
MVLACte: Transport of Mevalonate-Lactone | Mevalonate-Lactone [cytosol] → Mevalonate-Lactone [extracellular] | several | - | - | 11522061
TIGGLYtm: Transport of Tiglylglycine, Mitochondrial | Tiglyl Glycine [mitochondria] → Tiglyl Glycine [cytosol] | several | - | - | -
TIGGLYte: Transport of Tiglylglycine, Extracellular | Tiglyl Glycine [cytosol] → Tiglyl Glycine [extracellular] | several | - | - | -
3OHGLUTACtm: Transport of 3-Hydroxy-Glutarate, Mitochondrial | 3-Hydroxy-Glutarate [mitochondria] → 3-Hydroxy-Glutarate [cytosol] | several | - | - | 16573641, 18348873, 16111821
3OHGLUTACte: Transport of 3-Hydroxy-Glutarate, Extracellular | 3-Hydroxy-Glutarate [cytosol] → 3-Hydroxy-Glutarate [extracellular] | several | - | - | 16573641, 18348873, 16111821
GLUTCONtm: Transport of Glutaconate, Mitochondrial | Glutaconate [mitochondria] → Glutaconate [cytosol] | several | - | - | 15922108
GLUTCONte: Transport of Glutaconate, Extracellular | Glutaconate [cytosol] → Glutaconate [extracellular] | several | - | - | 15922108
3HIVActm: Transport of 3-Hydroxy-Isovalerate, Mitochondrial | 3-Hydroxyisovaleric Acid [mitochondria] → 3-Hydroxyisovaleric Acid [cytosol] | several | - | - | 4684367, 7116632
3HIVActe: Transport of 3-Hydroxy-Isovalerate, Extracellular | 3-Hydroxyisovaleric Acid [cytosol] → 3-Hydroxyisovaleric Acid [extracellular] | several | - | - | 4684367, 7116632
3HADPACtxc: Transport of 3-Hydroxy-Adipate, Peroxisomal | 3-Hydroxy-Adipate [peroxisome] → 3-Hydroxy-Adipate [cytosol] | several | - | - | 2739576
3HADPACte: Transport of 3-Hydroxy-Adipate, Extracellular | 3-Hydroxy-Adipate [cytosol] → 3-Hydroxy-Adipate [extracellular] | several | - | - | 2739576
3OHSEBACtxc: Transportof 3-Hydroxy-Sebacic Acid, Peroxisomal | 3-Hydroxy-Sebacic Acid [peroxisome] → 3-Hydroxy-Sebacic Acid [cytosol] | several | - | - | 8295400, 14708889, 1444166
3OHSEBACte: Transport of 3-Hydroxy-Sebacic Acid, Extracellular | 3-Hydroxy-Sebacic Acid [cytosol] → 3-Hydroxy-Sebacic Acid [extracellular] | several | 2.3.1.1 | - | 8295400, 14708889, 1444166
3OHSUBACtxc: Transport of 3-Hydoxy-Suberic Acid, Peroxisomal | 3-Hydoxy-Suberic Acid [peroxisome] → 3-Hydoxy-Suberic Acid [cytosol] | several | - | - | 2001377
3OHSUBACte: Transport of 3-Hydoxy-Suberic Acid, Extracellular | 3-Hydoxy-Suberic Acid [cytosol] → 3-Hydoxy-Suberic Acid [extracellular] | several | - | - | 2001377
5OHHEXAte: Transport of 5-Hydroxy-Hexanoate, Extracellular | 5-Hydroxyhexanoic Acid [cytosol] → 5-Hydroxyhexanoic Acid [extracellular] | several | 2.6.1.2 | - | 8371066
7OHOCTAte: Transport of 7-Hydroxy-Octanoate, Extracellular | 7-Hydroxy-Octanoate [cytosol] → 7-Hydroxy-Octanoate [extracellular] | several | - | - | 8799296, 2094705
ETHMALACte: Transport of Ethylmalonic Acid | Ethylmalonic Acid [cytosol] → Ethylmalonic Acid [extracellular] | several | - | - | 500826, 8283379, 22133302, 8725270
HEXGLYte: Transport of Hexanoyl-Glycine | Hexanoyl-Glycine [cytosol] → Hexanoyl-Glycine [extracellular] | several | - | - | 500826, 8283379, 22133302, 8725270
METHSUCCte: Transport of Methyl-Succinate | Methyl-Succinate [cytosol] → Methyl-Succinate [extracellular] | several | - | - | 8799296, 2094705
SUBGLYte: Transport of Suberyl-Glycine | Suberyl-Glycine [cytosol] → Suberyl-Glycine [extracellular] | several | - | - | 2775902, 947635
4OHBUTtmc: Transport of 4-Hydroxy-Butyrate, Mitochondrial | 4-Hydroxy-Butyrate [mitochondria] → 4-Hydroxy-Butyrate [cytosol] | several | - | - | 9553943, 3126356
4OHBUTtce: Transport of 4-Hydroxy-Butyrate, Extracellular | 4-Hydroxy-Butyrate [cytosol] → 4-Hydroxy-Butyrate [extracellular] | several | - | - | 9553943, 3126356
AK2LGCHOLABCt: 1-Alkyl 2-Acylglycerol 3-Phosphocholine Transport | 1-alkyl-2-lysoglycerol-3-phosphocholine [cytosol] + ATP [cytosol] + H2O [cytosol] → 1-alkyl-2-lysoglycerol-3-phosphocholine [extracellular] + ADP [cytosol] + H+ [cytosol] + Pi [cytosol] | several | 3.6.3.44, 3.6.3.1 | atp8b5b or LOC106572087 or LOC106609880 or ENSSSAG00000009557 or LOC106604636 or LOC106602602 or LOC106563214 or LOC106576009 or LOC106611642 or ENSSSAG00000060301 or ENSSSAG00000066100 | 9070263, 11355874, 25947375
PAFABCt: Transport of 1-Alkyl 2-Acteylglycerol 3-Phosphocholine | 2-acetyl-1-alkyl-sn-glycero-3-phosphocholine [cytosol] + ATP [cytosol] + H2O [cytosol] → 2-acetyl-1-alkyl-sn-glycero-3-phosphocholine [extracellular] + ADP [cytosol] + H+ [cytosol] + Pi [cytosol] | several | 3.6.3.44, 3.6.3.1 | atp8b5b or LOC106572087 or LOC106609880 or ENSSSAG00000009557 or LOC106604636 or LOC106602602 or LOC106563214 or LOC106576009 or LOC106611642 or ENSSSAG00000060301 or ENSSSAG00000066100 | 9070263, 11355874, 25947375
SPHMYLN_HsSECt: Transport of Sphingomyeline | SM pool [cytosol] → SM pool [extracellular] | several | - | - | -
DIGALSGALSIDEATPte: Extracellular Transport of Digalactosylceramidesulfate, Active Transport | ATP [cytosol] + digalactosylceramidesulfate [cytosol] + H2O [cytosol] → ADP [cytosol] + digalactosylceramidesulfate [extracellular] + H+ [cytosol] + Pi [cytosol] | several | 3.6.3.44 | ENSSSAG00000009568 | -
SPHMYLN_HsATPte: Extracellular Transport of Sphingomyeline, Active Transport | ATP [cytosol] + H2O [cytosol] + SM pool [cytosol] → ADP [cytosol] + H+ [cytosol] + Pi [cytosol] + SM pool [extracellular] | several | 3.6.3.44 | ENSSSAG00000009568 | -
2HYDOGte: Transport of 2-Hydroxy-Glutarate, Extracellular | 2-Hydroxy-Glutarate [cytosol] → 2-Hydroxy-Glutarate [extracellular] | several | - | - | 16573641
GLUTARte: Transport of Glutarate, Extracellular | Glutarate [cytosol] → Glutarate [extracellular] | several | - | - | -
THEXDDtm: Transport of 7Z, 10Z-Hexadecadienoic Acid into Cytosol | 7Z,10Z-Hexadecadienoic Acid [mitochondria] + H+ [inner mitochondria] → H+ [mitochondria] + 7Z,10Z-Hexadecadienoic Acid [cytosol] | several | - | LOC123744194 | 20388489, 18628202, 11446442, 10428973
THEXDDte: Transport of 7Z, 10Z-Hexadecadienoic Acid into Extracellular Space | ATP [cytosol] + H2O [cytosol] + 7Z,10Z-Hexadecadienoic Acid [cytosol] → ADP [cytosol] + H+ [cytosol] + Pi [cytosol] + 7Z,10Z-Hexadecadienoic Acid [extracellular] | several | - | - | 24653705, 9831619, 5555776, 23104810
HEXDTRtm: Transport of 7, 10, 13-Hexadecatrienoic Acid into Cytosol | (Z,Z,Z)-7,10,13-Hexadecatrienoic Acid [mitochondria] + H+ [inner mitochondria] → H+ [mitochondria] + (Z,Z,Z)-7,10,13-Hexadecatrienoic Acid [cytosol] | several | - | LOC123744194 | 20388489, 18628202, 11446442, 10428973
HEXDTRte: Transport of 7, 10, 13-Hexadecatrienoic Acid into Extracellular Space | ATP [cytosol] + H2O [cytosol] + (Z,Z,Z)-7,10,13-Hexadecatrienoic Acid [cytosol] → ADP [cytosol] + H+ [cytosol] + Pi [cytosol] + (Z,Z,Z)-7,10,13-Hexadecatrienoic Acid [extracellular] | several | - | - | 24653705, 9831619, 5555776, 23104810
HPDECEtm: Transport of Trans-Delta-2-Heptadecanoic Acid, Mitochondrial | Trans-Delta-2-Heptadecanoic Acid [mitochondria] + H+ [inner mitochondria] → H+ [mitochondria] + Trans-Delta-2-Heptadecanoic Acid [cytosol] | several | - | LOC123744194 | 20388489, 18628202, 11446442, 10428973
HPDECEte: Transport of Trans-Delta-2-Heptadecanoic Acid, Extracellular | ATP [cytosol] + H2O [cytosol] + Trans-Delta-2-Heptadecanoic Acid [cytosol] → ADP [cytosol] + H+ [cytosol] + Pi [cytosol] + Trans-Delta-2-Heptadecanoic Acid [extracellular] | several | - | - | 24653705, 9831619, 5555776, 23104810
EIC21114TRte: Transport of Trans, Cis, Cis-2, 11, 14-Eicosatrienoic Acid | ATP [cytosol] + H2O [cytosol] + Trans,Cis,Cis-2,11,14-Eicosatrienoic Acid [cytosol] → ADP [cytosol] + H+ [cytosol] + Pi [cytosol] + Trans,Cis,Cis-2,11,14-Eicosatrienoic Acid [extracellular] | several | - | - | -
5EIPENCtm: Transport of 5, 8, 11, 14, 17-Eicosapentenoic Acid, Mitochondrial | 5,8,11,14,17-Eicosapentenoic Acid [mitochondria] + H+ [inner mitochondria] → H+ [mitochondria] + 5,8,11,14,17-Eicosapentenoic Acid [cytosol] | several | - | LOC123744194 | 20388489, 18628202, 11446442, 10428973
5EIPENCte: Transport of 5, 8, 11, 14, 17-Eicosapentenoic Acid, Extracellular Space | ATP [cytosol] + H2O [cytosol] + 5,8,11,14,17-Eicosapentenoic Acid [cytosol] → ADP [cytosol] + H+ [cytosol] + Pi [cytosol] + 5,8,11,14,17-Eicosapentenoic Acid [extracellular] | several | - | - | 24653705, 9831619, 5555776, 23104810
CE2006te: Transport (ATP-Dependent) into Extracellular Space | 4-hydroxy-2-nonenal [cytosol] + ATP [cytosol] + H2O [cytosol] → ADP [cytosol] + H+ [cytosol] + Pi [cytosol] + 4-hydroxy-2-nonenal [extracellular] | several | 3.6.3.44 | ENSSSAG00000009568 | 17121932
GLCRt1: Transport by Glut-5 Transporter into Extracellular Space | D-glucarate [extracellular] ⇌ D-glucarate [cytosol] | several | - | slc2a5 | 23084044
2HYOXPLCte: 2-Hydroxyphenylacetate Proton Symport, Cytosol | 2-hydroxyphenylacetate [cytosol] + H+ [cytosol] ⇌ H+ [extracellular] + 2-hydroxyphenylacetate [extracellular] | several | 3.6.3.44 | ENSSSAG00000044081 or LOC106582732 or LOC106566043 | 15686408
N8ASPMDte: N (8)-Acetylspermidinium Transport, Cytosol | N8-acetylspermidine [cytosol] ⇌ N8-acetylspermidine [extracellular] | several | - | oatx or ENSSSAG00000058083 or slc22a4 or si:dkey-119m7.4 or LOC106603831 or LOC106571318 or ENSSSAG00000078305 | 23851697
CE4890te2: Facilitated Diffusion Through Uniport Oct2 into Extracellular Space | N-methylsalsolinol [cytosol] ⇌ N-methylsalsolinol [extracellular] | several | - | s22a2 or ENSSSAG00000049832 or slc22a2 | 17460754
CE4890te: Transport by Pmat Transporter into Extracellular Space | H+ [cytosol] + N-methylsalsolinol [cytosol] ⇌ H+ [extracellular] + N-methylsalsolinol [extracellular] | several | 3.6.3.44 | ENSSSAG00000053495 | 26376205
C09642te: Facilitated Diffusion Through Uniport Oct2 into Extracellular Space | salsolinol [cytosol] ⇌ salsolinol [extracellular] | several | 3.6.3.44 | s22a2 or ENSSSAG00000049832 or slc22a2 | 17460754
2OBUTt: Transport by Monocarboxylate Transporter-2 into Extracellular Space | H+ [extracellular] + 2-oxobutyrate [extracellular] ⇌ 2-oxobutyrate [cytosol] + H+ [cytosol] | several | - | ENSSSAG00000002475 or ENSSSAG00000045937 | 9786900
HMR_5348 | 2-oxobutyrate [cytosol] + H+ [cytosol] → 2-oxobutyrate [mitochondria] + H+ [mitochondria] | several | - | ENSSSAG00000001116 or LOC106610356 or ENSSSAG00000001630 or ENSSSAG00000002079 or ENSSSAG00000002475 or slc16a3b or ENSSSAG00000003691 or ENSSSAG00000003875 or LOC106589594 or ENSSSAG00000042171 or ENSSSAG00000043807 or ENSSSAG00000043952 or ENSSSAG00000044081 or ENSSSAG00000045937 or LOC106582732 or ENSSSAG00000064935 or ENSSSAG00000068194 or slc16a4 or LOC106566043 | 12107270, 12739169, 12829793, 17245649, 18375207, 8476015, 8557697, 9786900
HMR_5349 | 2-oxobutyrate [mitochondria] + H+ [inner mitochondria] → 2-oxobutyrate [cytosol] + H+ [mitochondria] | several | - | ENSSSAG00000001116 or LOC106610356 or ENSSSAG00000001630 or ENSSSAG00000002079 or ENSSSAG00000002475 or slc16a3b or ENSSSAG00000003691 or ENSSSAG00000003875 or LOC106589594 or ENSSSAG00000042171 or ENSSSAG00000043807 or ENSSSAG00000043952 or ENSSSAG00000044081 or ENSSSAG00000045937 or LOC106582732 or ENSSSAG00000064935 or ENSSSAG00000068194 or slc16a4 or LOC106566043 | 17603022, 6240978, 7876265
TYMte2: Tyraminium Proton Symport, Cytosol | H+ [cytosol] + tyramine [cytosol] ⇌ H+ [extracellular] + tyramine [extracellular] | several | 3.6.3.44 | ENSSSAG00000053495 | 16099839
TYMte: Tyraminium Transport, Cytosol | tyramine [cytosol] ⇌ tyramine [extracellular] | several | 3.6.3.44 | oatx or s22a2 or ENSSSAG00000049832 or ENSSSAG00000058083 or slc22a4 or si:dkey-119m7.4 or slc22a2 or LOC106603831 or LOC106571318 or ENSSSAG00000078305 | 16722235
TRYPTAte: Tryptaminium Transport, Cytosol | H+ [cytosol] + tryptamine [cytosol] ⇌ H+ [extracellular] + tryptamine [extracellular] | several | - | ENSSSAG00000053495 | 16099839, 22396231
SELMETHte: Transport in via Sodium Symport into Extracellular Space | Na+ [extracellular] + selenomethionine [extracellular] → Na+ [cytosol] + selenomethionine [cytosol] | several | - | ((ENSSSAG00000066370 or tmm27) and (ENSSSAG00000050977 or LOC106573668)) or ((ENSSSAG00000050977 or LOC106573668) and (ENSSSAG00000039096 or LOC106595857)) or s38a2 or oatx or ENSSSAG00000051159 or ENSSSAG00000058083 or slc22a4 or si:dkey-119m7.4 or LOC106603831 or LOC106571318 or ENSSSAG00000078305 | 2723818
SELMETHt2e: Assumed Passive Diffusion into Extracellular Space | selenomethionine [extracellular] ⇌ selenomethionine [cytosol] | several | - | - | -
CE7085te: Transport (ATP-Dependent) into Extracellular Space | 5(S)-HEPE [cytosol] + ATP [cytosol] + H2O [cytosol] → ADP [cytosol] + H+ [cytosol] + Pi [cytosol] + 5(S)-HEPE [extracellular] | several | - | ENSSSAG00000009568 or LOC106574544 or LOC106574545 or LOC106574543 or LOC106586269 or LOC106575314 or LOC106575315 | 18353444, 23945567
CE7096te: Transport (ATP-Dependent) into Extracellular Space | 5,15-DiHETE [cytosol] + ATP [cytosol] + H2O [cytosol] → ADP [cytosol] + H+ [cytosol] + Pi [cytosol] + 5,15-DiHETE [extracellular] | several | 3.6.3.44 | ENSSSAG00000009568 or LOC106574544 or LOC106574545 or LOC106574543 or LOC106586269 or LOC106575314 or LOC106575315 | 18353444, 23945567
CE4877te: Transport (ATP-Dependent) into Extracellular Space | 15-deoxy-prostaglandin J2 [cytosol] + ATP [cytosol] + H2O [cytosol] → ADP [cytosol] + H+ [cytosol] + Pi [cytosol] + 15-deoxy-prostaglandin J2 [extracellular] | several | - | ENSSSAG00000009568 or LOC106574544 or LOC106574545 or LOC106574543 or LOC106586269 or LOC106575314 or LOC106575315 | 12835412, 18353444
CE1447te: Transport (ATP-Dependent) into Extracellular Space | 11-dehydro-thromboxane B2 [cytosol] + ATP [cytosol] + H2O [cytosol] → ADP [cytosol] + H+ [cytosol] + Pi [cytosol] + 11-dehydro-thromboxane B2 [extracellular] | several | 3.6.3.44 | ENSSSAG00000009568 or LOC106574544 or LOC106574545 or LOC106574543 or LOC106586269 or LOC106575314 or LOC106575315 | 12835412, 18353444
CE2705t: Transport by Ent1/Ent2 into Extracellular Space | quinonoid dihydrobiopterin [extracellular] ⇌ quinonoid dihydrobiopterin [cytosol] | several | - | LOC106608683 or LOC106578812 or ENSSSAG00000062742 or slc29a1a or ENSSSAG00000075406 or LOC106602982 or slc29a1b or LOC106577545 | 20956085
SPHS1Pt2e: Export Mediated by ATP Binding Cassette (ABC) Transporters | ATP [cytosol] + H2O [cytosol] + sphingosine-1-phosphate [cytosol] → ADP [cytosol] + H+ [cytosol] + Pi [cytosol] + sphingosine-1-phosphate [extracellular] | several | 3.6.3.44 | LOC106609880 or ENSSSAG00000009568 or LOC106604636 or LOC106602602 or LOC106611642 | -
13DAMPPte: Facilitated Diffusion Through Uniport Octs Transporters into Extracellular Space | 1,3-diaminopropane [cytosol] ⇌ 1,3-diaminopropane [extracellular] | several | - | oatx or s22a2 or ENSSSAG00000049832 or ENSSSAG00000058083 or slc22a4 or si:dkey-119m7.4 or slc22a2 or LOC106603831 or LOC106571318 or ENSSSAG00000078305 | 23458604, 21128598
34DHPHAte: (3, 4-Dihydroxyphenyl)Acetate (Dopac) Transport, Cytosol | 3,4-dihydroxyphenylacetate [cytosol] ⇌ 3,4-dihydroxyphenylacetate [extracellular] | several | - | slc22a6l or oatx or ENSSSAG00000058083 or slc22a4 or si:dkey-119m7.4 or LOC106603831 or LOC106571318 or ENSSSAG00000078305 | 14737013
34DHOXMANDte: 3, 4-Dihydroxymandelate Transport, Cytosol | 3,4-dihydroxymandelate [cytosol] ⇌ 3,4-dihydroxymandelate [extracellular] | several | - | slc22a6l or oatx or ENSSSAG00000058083 or slc22a4 or si:dkey-119m7.4 or LOC106603831 or LOC106571318 or ENSSSAG00000078305 | 14737013
CE6205te: 5-Methoxytryptophol Transport, Cytosol | 5-methoxytryptophol [cytosol] ⇌ 5-methoxytryptophol [extracellular] | several | - | slc22a6l or oatx or ENSSSAG00000058083 or slc22a4 or si:dkey-119m7.4 or LOC106603831 or LOC106571318 or ENSSSAG00000078305 | 14737013
ISOBUTtm: Transport of Isobutyrylglycine into Cytosol | isobutyrylglycine [mitochondria] → isobutyrylglycine [cytosol] | several | - | - | 20836999
ISOBUTte: Transport of Isobutyrylglycine into Extracellular Space | isobutyrylglycine [cytosol] → isobutyrylglycine [extracellular] | several | 3.1.2.2 | - | 20836999
NACCYStm: Transport of N-Acetyl-L-Cysteine into Cytosol | N-acetyl-L-cysteine [mitochondria] ⇌ N-acetyl-L-cysteine [cytosol] | several | - | - | -
NACCYSte: Transport of N-Acetyl-L-Cysteine into Extracellular Space | N-acetyl-L-cysteine [cytosol] ⇌ N-acetyl-L-cysteine [extracellular] | several | - | - | -
T4HCINNMtm: Transport of Trans-4-Coumarate, Mitochondrial | 4-coumarate [mitochondria] ⇌ 4-coumarate [cytosol] | several | - | - | -
4HBZte: Transport of 4-Hydroxybenzoate, Extracellular Space | 4-hydroxybenzoate [cytosol] → 4-hydroxybenzoate [extracellular] | several | - | - | -
SUCSALtm: Transport of Succinic Semialdehyde, Mitochondrial | succinate semialdehyde [mitochondria] ⇌ succinate semialdehyde [cytosol] | several | - | - | -
SUCSALte: Transport of Succinic Semialdehyde, Extracellular Space | succinate semialdehyde [cytosol] ⇌ succinate semialdehyde [extracellular] | several | 3.1.2.2 | - | -
CE7081tr: Transport of 15(R)-HEPE, Endoplasmatic Reticulum, Active Transport | 15(R)-HEPE [endoplasmic reticulum] + ATP [endoplasmic reticulum] + H2O [endoplasmic reticulum] → 15(R)-HEPE [cytosol] + ADP [endoplasmic reticulum] + H+ [endoplasmic reticulum] + Pi [endoplasmic reticulum] | several | - | - | 24653705, 9831619, 5555776, 23104810
CE7081tm: Transport of 15(R)-HEPE, Extracellular Space, Active Transport | 15(R)-HEPE [cytosol] + ATP [cytosol] + H2O [cytosol] → ADP [cytosol] + H+ [cytosol] + Pi [cytosol] + 15(R)-HEPE [extracellular] | several | 3.1.2.2 | - | 24653705, 9831619, 5555776, 23104810
EGMEtr: Transport of Succinic Semialdehyde, Mitochondrial | ecgonine-methyl ester [endoplasmic reticulum] ⇌ ecgonine-methyl ester [cytosol] | several | - | - | -
EGMEte: Transport of Succinic Semialdehyde, Extracellular Space | ecgonine-methyl ester [cytosol] ⇌ ecgonine-methyl ester [extracellular] | several | - | - | -
12HARACHDtr: Transport of 12 Hydroxy Arachidonic Acid, Endoplasmatic Reticulum, Active Transport | 12-hydroxy-arachidonate [endoplasmic reticulum] + ATP [endoplasmic reticulum] + H2O [endoplasmic reticulum] → ADP [endoplasmic reticulum] + H+ [endoplasmic reticulum] + Pi [endoplasmic reticulum] + 12-hydroxy-arachidonate [cytosol] | several | - | - | 9831619, 5555776, 23104810
12HARACHDte: Transport of 12 Hydroxy Arachidonic Acid, Extracellular Space, Active Transport | ATP [cytosol] + H2O [cytosol] + 12-hydroxy-arachidonate [cytosol] → ADP [cytosol] + H+ [cytosol] + Pi [cytosol] + 12-hydroxy-arachidonate [extracellular] | several | - | - | 9831619, 5555776, 23104810
18HARACHDtr: Transport of 18 Hydroxy Arachidonic Acid, Endoplasmatic Reticulum, Active Transport | 18-hydroxy-arachidonate [endoplasmic reticulum] + ATP [endoplasmic reticulum] + H2O [endoplasmic reticulum] → ADP [endoplasmic reticulum] + H+ [endoplasmic reticulum] + Pi [endoplasmic reticulum] + 18-hydroxy-arachidonate [cytosol] | several | - | - | 9831619, 5555776, 23104810
18HARACHDte: Transport of 18 Hydroxy Arachidonic Acid, Extracellular Space, Active Transport | ATP [cytosol] + H2O [cytosol] + 18-hydroxy-arachidonate [cytosol] → ADP [cytosol] + H+ [cytosol] + Pi [cytosol] + 18-hydroxy-arachidonate [extracellular] | several | - | - | 9831619, 5555776, 23104810
SQLtr: Transport of Squalene, Endoplasmatic Reticulum, within Chylomicron | squalene [endoplasmic reticulum] → squalene [cytosol] | several | - | - | 10998465
SQLte: Transport of Squalene, Extracellular Space, within Chylomicron | squalene [cytosol] → squalene [extracellular] | several | - | - | 10998465
5G2OXPTtx: Transport of 5-Guanidino-2-Oxopentanoic Acid, Peroxisomal | 5-guanidino-2-oxopentanoate [peroxisome] ⇌ 5-guanidino-2-oxopentanoate [cytosol] | several | - | - | -
5G2OXPTte: Transport of 5-Guanidino-2-Oxopentanoic Acid, Extracellular | 5-guanidino-2-oxopentanoate [cytosol] ⇌ 5-guanidino-2-oxopentanoate [extracellular] | several | - | - | -
DHEAte: Transport of 3Beta-Hydroxyandrost-5-En-17-One | ATP [cytosol] + dehydroepiandrosterone [cytosol] + H2O [cytosol] → ADP [cytosol] + H+ [cytosol] + Pi [cytosol] + dehydroepiandrosterone [extracellular] | several | - | - | 15448171
EANDRSTRNtr: Transport of 16Alpha-Hydroxydehydroepiandrosterone, Endoplasmatic Reticulum | 16alpha-hydroxydehydroepiandrosterone [endoplasmic reticulum] + ATP [cytosol] + H2O [cytosol] → ADP [cytosol] + H+ [cytosol] + Pi [cytosol] + 16alpha-hydroxydehydroepiandrosterone [cytosol] | several | - | - | 15290871
ANDRSTANDRtr: Transport of 5Alpha-Androstane-3, 17-Dione, Endoplasmatic Reticulum | 5alpha-androstane-3,17-dione [endoplasmic reticulum] + ATP [cytosol] + H2O [cytosol] → 5alpha-androstane-3,17-dione [cytosol] + ADP [cytosol] + H+ [cytosol] + Pi [cytosol] | several | - | - | 15290871
ESTRONEte: Transport of Estrone, Extracellular | ATP [cytosol] + estrone [cytosol] + H2O [cytosol] → ADP [cytosol] + H+ [cytosol] + Pi [cytosol] + estrone [extracellular] | several | - | - | 15290871, 11105986
C05298te: Transport of 2-Hydroxyestrone, Extracellular | 2-hydroxyestrone [cytosol] + ATP [cytosol] + H2O [cytosol] → ADP [cytosol] + H+ [cytosol] + Pi [cytosol] + 2-hydroxyestrone [extracellular] | several | - | - | 15290871, 11105986
HC02020tr: Transport of Cholesterol-Ester-Palm, Endoplasmatic Reticulum, within Lipoproteins | cholesterol-ester-palm [endoplasmic reticulum] → cholesterol-ester-palm [cytosol] | several | - | - | 10998465
HC02020te: Transport of Cholesterol-Ester-Palm, Extracellular Space, within Lipoproteins | cholesterol-ester-palm [cytosol] → cholesterol-ester-palm [extracellular] | several | - | - | 10998465
XOL24OHtr: Transport of (24S)-24-Hydroxycholesterol, Endoplasmatic Reticulum, within Lipoproteins | 24-hydroxycholesterol [endoplasmic reticulum] → 24-hydroxycholesterol [cytosol] | several | - | - | 10998465
XOL24OHte: Transport of (24S)-24-Hydroxycholesterol, Extracellular Space, within Lipoproteins | 24-hydroxycholesterol [cytosol] → 24-hydroxycholesterol [extracellular] | several | - | - | 10998465
XOL25OHtr: Transport of 25-Hydroxycholesterol, Endoplasmatic Reticulum, within Lipoproteins | 25-hydroxycholesterol [endoplasmic reticulum] → 25-hydroxycholesterol [cytosol] | several | - | - | 10998465
XOL25OHte: Transport of 25-Hydroxycholesterol, Extracellular Space, within Lipoproteins | 25-hydroxycholesterol [cytosol] → 25-hydroxycholesterol [extracellular] | several | - | - | 10998465
DSMSTEROLtr: Transport of Desmosterol, Endoplasmatic Reticulum, within Lipoproteins | desmosterol [endoplasmic reticulum] → desmosterol [cytosol] | several | - | - | 10998465
DSMSTEROLte: Transport of Desmosterol, Extracellular Space, within Lipoproteins | desmosterol [cytosol] → desmosterol [extracellular] | several | - | - | 10998465
3ITYR_Lte: Transport of 3-Iodo-L-Tyrosine | 3-iodo-L-tyrosine [cytosol] + Na+ [extracellular] ⇌ Na+ [cytosol] + 3-iodo-L-tyrosine [extracellular] | several | - | - | -
35DIODTYRte: Transport of 3, 5-Diiodo-L-Tyrosine | 3,5-diiodo-L-tyrosine [cytosol] + Na+ [extracellular] ⇌ Na+ [cytosol] + 3,5-diiodo-L-tyrosine [extracellular] | several | - | - | -
13_CIS_RETNte: Transport of 13-Cis-Retinoate | 13-cis-retinoate [cytosol] ⇌ 13-cis-retinoate [extracellular] | several | - | - | -